Phenylalanine metabolism in Clostridium isatidis DSM 15098
Subsystem of AGORA2 Clostridium isatidis DSM 15098, a genome-scale metabolic model of Clostridium isatidis DSM 15098, version 2.01. It holds 10 reactions and 10 genes.

- D-Erythrose 4-phosphate + H2O + Phosphoenolpyruvate => 2-Dehydro-3-deoxy-D-arabino-heptonate 7-phosphate + phosphate in the cytosol. 3-deoxy-D-arabino-heptulosonate 7-phosphate synthetase (EC 4.1.2.15), encoded by Clostridium_isatidis_DSM_15098__.RAST.CDS.1730 and unknown genes.
- 2-Dehydro-3-deoxy-D-arabino-heptonate 7-phosphate => 3-Dehydroquinate + phosphate in the cytosol. 3-dehydroquinate synthase (EC 4.2.3.4), encoded by Clostridium_isatidis_DSM_15098__.RAST.CDS.1729.
- 3-Dehydroquinate => 3-Dehydroshikimate + H2O in the cytosol. 3-dehydroquinate dehydratase, irreversible (EC 4.2.1.10), encoded by Clostridium_isatidis_DSM_15098__.RAST.CDS.2432.
- 3-Dehydroshikimate + H+ + NADPH <=> NADP+ + Shikimate in the cytosol. shikimate dehydrogenase (EC 1.1.1.25), encoded by Clostridium_isatidis_DSM_15098__.RAST.CDS.1725.
- ATP + Shikimate => ADP + H+ + Shikimate 5-phosphate in the cytosol. shikimate kinase (EC 2.7.1.71), encoded by Clostridium_isatidis_DSM_15098__.RAST.CDS.1724.
- Phosphoenolpyruvate + Shikimate 5-phosphate <=> 5-O-(1-Carboxyvinyl)-3-phosphoshikimate + phosphate in the cytosol. 3-phosphoshikimate 1-carboxyvinyltransferase (EC 2.5.1.19), encoded by Clostridium_isatidis_DSM_15098__.RAST.CDS.1728.
- 5-O-(1-Carboxyvinyl)-3-phosphoshikimate => chorismate + phosphate in the cytosol. chorismate synthase (EC 4.2.3.5), encoded by Clostridium_isatidis_DSM_15098__.RAST.CDS.1727.
- L-Arogenate + Oxaloacetate <=> L-aspartate + Prephenate in the cytosol. L-arogenate:2-oxoglutarate aminotransferase (EC 2.6.1.57), encoded by Clostridium_isatidis_DSM_15098__.RAST.CDS.1546.
- H+ + Prephenate => CO2 + H2O + keto-phenylpyruvate in the cytosol. prephenate dehydratase (EC 4.2.1.51), encoded by Clostridium_isatidis_DSM_15098__.RAST.CDS.1726.
- 2-Oxoglutarate + L-phenylalanine <=> L-glutamate + keto-phenylpyruvate in the cytosol. Phenylalanine Transaminase (EC 2.6.1.1, 2.6.1.42, 2.6.1.5, 2.6.1.57, 2.6.1.58, 2.6.1.9), encoded by Clostridium_isatidis_DSM_15098__.RAST.CDS.1546 or (unknown gene and Clostridium_isatidis_DSM_15098__.RAST.CDS.2040).